MapMan bin: Cell cycle organisation > organelle division > plastid division > FtsZ ring placement > assembly factor (MinE)
Species: Sorghum bicolor
Database: MapMan bin assignment (PLAZA 5.0)
Identifier: 13.6.1.2.3
Parent bin: Cell cycle organisation > organelle division > plastid division > FtsZ ring placement

Genes assigned to this bin (1):
- LOC8063293 (cell division topological specificity factor homolog, chloroplastic)
